# Protein homeostasis > autophagy

Organism: Lolium perenne
Source: MapMan bin assignment (PLAZA 5.0)

Protein homeostasis > autophagy > initiation complex (6):
- V3.Lp_chr6_0G6922
- V3.Lp_chr6_0G12582
- V3.Lp_chr4_0G27650
- V3.Lp_chr4_0G11988
- V3.Lp_chr4_0G22534
- V3.Lp_chr4_0G12160

Protein homeostasis > autophagy > nucleation complexes (9):
V3.Lp_chr1_0G14106, V3.Lp_chr7_0.1G1498, V3.Lp_chr3_0G19600, V3.Lp_chr5_0G8432, V3.Lp_chr1_0G17260, V3.Lp_chr3_0G14846, V3.Lp_chr5_0G1442, V3.Lp_chr2_0G4468, V3.Lp_chr6_0G18646

Protein homeostasis > autophagy > phagophore expansion (28):
V3.Lp_chr2_0G15830, V3.Lp_chr3_0G13152, V3.Lp_chr1_0G6574, V3.Lp_chr3_0G18986, V3.Lp_chr3_0G23224, V3.Lp_chr2_0G21424, V3.Lp_chr2_0G20378, V3.Lp_chr4_0G5568, V3.Lp_chr5_0G16972, V3.Lp_chr1_0G12762, V3.Lp_chr6_0G10884, V3.Lp_chr6_0G19122, V3.Lp_chr3_0G2070, V3.Lp_chr4_0G22436, V3.Lp_chr2_0G24034, V3.Lp_chr2_0G2744, V3.Lp_chr7_0.1G2798, V3.Lp_chr7_0.1G4318, V3.Lp_chr3_0G18616, V3.Lp_chr4_0G23270, V3.Lp_chr2_0G2738, V3.Lp_chr3_0G13160, V3.Lp_chr2_0G24618, V3.Lp_chr1_0G4576, V3.Lp_chr2_0G17490,
V3.Lp_chr2_0G2116, V3.Lp_chr7_0.1G9978, V3.Lp_chr1_0G10966

Identifier: 19.3
Parent bin: Protein homeostasis
Child terms with annotated genes: Protein homeostasis > autophagy > initiation complex (6); Protein homeostasis > autophagy > nucleation complexes (9); Protein homeostasis > autophagy > phagophore expansion (28)
